Galactose metabolism in Virgibacillus siamensis Marseille P2607
Subsystem of EMBL GEMs Virgibacillus siamensis Marseille P2607, a genome-scale metabolic model of Virgibacillus siamensis Marseille P2607. It holds 3 reactions and 2 genes.
The model file names no subsystems; reactions are grouped by the subsystem or pathway that their identifiers have in BiGG, VMH, KEGG or MetaCyc, so a group may be only a fragment of its pathway.

1. Galactose 1 phosphate uridylyltransferase, EC 2.7.7.64
   Alpha-D-Galactose 1-phosphate + H+ + UTP <=> Diphosphate + UDPgalactose  (cytosol)
   Genes: WP_077328412.1

2. Beta-glucuronidase (tryptophanyl)
   H2O + Tryptophanyl-beta-D-glucuronide => D-Glucuronate + H+ + L-Tryptophan  (cytosol)
   Genes: WP_077328366.1

3. Glucuronosyltransferase (tryptophanyl)
   L-Tryptophan + UDP-D-glucuronate <=> UDP + Tryptophanyl-beta-D-glucuronide  (cytosol)

Genes: WP_077328412.1, WP_077328366.1